L-proline biosynthesis in Blautia hansenii DSM 20583

Class: Amino-acid biosynthesis. Proteins placed by automatic annotation (unreviewed entries).

Sub-pathway: L-glutamate 5-semialdehyde from L-glutamate
Step 1 of 2: glutamate 5-kinase (EC 2.7.2.11). Genes: proB (BLAHAN_04733, C9L5S6)
  L-glutamate + ATP = L-glutamyl 5-phosphate + ADP [RHEA:14877]
Step 2 of 2: glutamate-5-semialdehyde dehydrogenase (EC 1.2.1.41). Genes: proA (BLAHAN_04293, C9L4J6)
  L-glutamate 5-semialdehyde + phosphate + NADP(+) = L-glutamyl 5-phosphate + NADPH + H(+) [RHEA:19541]

Sub-pathway: L-proline from L-glutamate 5-semialdehyde
Step 1 of 1: pyrroline-5-carboxylate reductase (EC 1.5.1.2). Genes: proC (BLAHAN_06256, C9LA16)
  L-proline + NADP(+) = (S)-1-pyrroline-5-carboxylate + NADPH + 2 H(+) [RHEA:14109]
  L-proline + NAD(+) = (S)-1-pyrroline-5-carboxylate + NADH + 2 H(+) [RHEA:14105]
